Organism: Asparagus officinalis
Source: MapMan bin assignment (PLAZA 5.0)

Subfamily ABCB transporter (26):
evm.TU.AsparagusV1_05.3168.V1.1, evm.TU.AsparagusV1_08.258.V1.1, evm.TU.AsparagusV1_02.936.V1.1, evm.TU.AsparagusV1_04.2993.V1.1, evm.TU.AsparagusV1_10.342.V1.1, evm.TU.AsparagusV1_07.1142.V1.1, evm.TU.AsparagusV1_09.1156.V1.1, evm.TU.AsparagusV1_01.3026.V1.1, evm.TU.AsparagusV1_04.1185.V1.1, evm.TU.AsparagusV1_09.54.V1.1, evm.TU.AsparagusV1_04.2100.V1.1, evm.TU.AsparagusV1_10.110.V1.1, evm.TU.AsparagusV1_02.182.V1.1, evm.TU.AsparagusV1_05.229.V1.1, evm.TU.AsparagusV1_05.2649.V1.1, evm.TU.AsparagusV1_04.583.V1.1, evm.TU.AsparagusV1_08.144.V1.1, evm.TU.AsparagusV1_10.1745.V1.1, evm.TU.AsparagusV1_Unassigned.403.V1.1, evm.TU.AsparagusV1_05.374.V1.1, evm.TU.AsparagusV1_05.3165.V1.1, evm.TU.AsparagusV1_03.96.V1.1, evm.TU.AsparagusV1_07.282.V1.1, evm.TU.AsparagusV1_07.1186.V1.1, evm.TU.AsparagusV1_05.3162.V1.1,
evm.TU.AsparagusV1_03.1370.V1.1

Subfamily ABCC transporter (14):
evm.TU.AsparagusV1_01.2436.V1.1, evm.TU.AsparagusV1_05.2708.V1.1, evm.TU.AsparagusV1_05.1742.V1.1, evm.TU.AsparagusV1_01.2439.V1.1, evm.TU.AsparagusV1_10.1874.V1.1, evm.TU.AsparagusV1_01.2050.V1.1, evm.TU.AsparagusV1_01.2045.V1.1, evm.TU.AsparagusV1_07.977.V1.1, evm.TU.AsparagusV1_06.739.V1.1, evm.TU.AsparagusV1_04.245.V1.1, evm.TU.AsparagusV1_04.1745.V1.1, evm.TU.AsparagusV1_04.511.V1.1, evm.TU.AsparagusV1_02.2120.V1.1, evm.TU.AsparagusV1_06.10.V1.1

Subfamily ABCD transporter (2):
evm.TU.AsparagusV1_01.2572.V1.1, evm.TU.AsparagusV1_04.500.V1.1

MapMan bin: Solute transport > primary active transport > ABC superfamily > ABC1 family
Identifier: 24.1.3.1
Parent bin: Solute transport > primary active transport > ABC superfamily
Child terms with annotated genes: Solute transport > primary active transport > ABC superfamily > ABC1 family > subfamily ABCB transporter (26); Solute transport > primary active transport > ABC superfamily > ABC1 family > subfamily ABCC transporter (14); Solute transport > primary active transport > ABC superfamily > ABC1 family > subfamily ABCD transporter (2)
